Pyruvate metabolism - Pectobacterium actinidiae
KEGG pathway pacb00620
Organism: Pectobacterium actinidiae (Prokaryotes > Bacteria > Enterobacteria > Pectobacterium)
The steps and any description are KEGG's general ones. This genome's genes are matched to them by orthology.
Class: Metabolism > Carbohydrate metabolism

Pyruvate oxidation, pyruvate => acetyl-CoA (module M00307, complete in this genome)
1. Pyruvate + Thiamin diphosphate => 2-(alpha-Hydroxyethyl)thiamine diphosphate. Pyruvate + Thiamin diphosphate <=> 2-(alpha-Hydroxyethyl)thiamine diphosphate + CO2 (R00014, EC 1.2.4.1). Catalysed by pyruvate dehydrogenase E1 component: aceE (M9782_20195).
2. 2-(alpha-Hydroxyethyl)thiamine diphosphate + Enzyme N6-(lipoyl)lysine <=> [Dihydrolipoyllysine-residue acetyltransferase] S-acetyldihydrolipoyllysine + Thiamin diphosphate (R03270, EC 1.2.4.1). Catalysed by pyruvate dehydrogenase E1 component: aceE.
3. [Dihydrolipoyllysine-residue acetyltransferase] S-acetyldihydrolipoyllysine <=> Acetyl-CoA + Enzyme N6-(dihydrolipoyl)lysine. Acetyl-CoA + Enzyme N6-(dihydrolipoyl)lysine <=> CoA + [Dihydrolipoyllysine-residue acetyltransferase] S-acetyldihydrolipoyllysine (R02569, EC 2.3.1.12). Catalysed by pyruvate dehydrogenase E2 component (dihydrolipoyllysine-residue acetyltransferase): aceF (M9782_20190).
  Alternative to steps 1-3: Pyruvate => Acetyl-CoA. Pyruvate + CoA + NAD+ <=> Acetyl-CoA + CO2 + NADH + H+ (R00209, EC 1.2.1.104). Catalysed by pyruvate dehydrogenase E1 component: aceE; dihydrolipoyl dehydrogenase: lpdA (M9782_20185); pyruvate dehydrogenase E2 component (dihydrolipoyllysine-residue acetyltransferase): aceF. Alternatively: 2 Reduced ferredoxin + Acetyl-CoA + CO2 + 2 H+ <=> 2 Oxidized ferredoxin + Pyruvate + CoA (R01196, EC 1.2.7.1). Catalysed by pyruvate-ferredoxin/flavodoxin oxidoreductase: nifJ (M9782_06140). Alternatively: Pyruvate + CoA + Oxidized flavodoxin <=> Acetyl-CoA + CO2 + Reduced flavodoxin (R10866, EC 1.2.8.1). Catalysed by pyruvate-ferredoxin/flavodoxin oxidoreductase: nifJ.
4. Enzyme N6-(dihydrolipoyl)lysine <=> Enzyme N6-(lipoyl)lysine. Enzyme N6-(dihydrolipoyl)lysine + NAD+ <=> Enzyme N6-(lipoyl)lysine + NADH + H+ (R07618, EC 1.8.1.4). Catalysed by dihydrolipoyl dehydrogenase: lpdA.

Phosphate acetyltransferase-acetate kinase pathway, acetyl-CoA => acetate (module M00579, complete in this genome)
1. Acetyl-CoA <=> Acetyl phosphate. Acetyl-CoA + Orthophosphate <=> CoA + Acetyl phosphate (R00230, EC 2.3.1.8). Catalysed by phosphate acetyltransferase: pta (M9782_16520), pta (M9782_19230).
2. Acetyl phosphate <=> Acetate. ATP + Acetate <=> ADP + Acetyl phosphate (R00315, EC 2.7.2.1). Catalysed by acetate kinase: ackA (M9782_16515).

CAM (Crassulacean acid metabolism), dark (module M00168, complete in this genome)
1. Phosphoenolpyruvate + CO2 => Oxaloacetate. Orthophosphate + Oxaloacetate <=> H2O + Phosphoenolpyruvate + CO2 (R00345, EC 4.1.1.31). Catalysed by phosphoenolpyruvate carboxylase: ppc (M9782_03135).
2. Oxaloacetate <=> (S)-Malate. (S)-Malate + NAD+ <=> Oxaloacetate + NADH + H+ (R00342, EC 1.1.1.37). Catalysed by malate dehydrogenase: mdh (M9782_05350).

Further reactions
  (S)-Malate <=> Pyruvate + CO2. (S)-Malate + NADP+ <=> Pyruvate + CO2 + NADPH + H+ (R00216, EC 1.1.1.40). Catalysed by malate dehydrogenase (oxaloacetate-decarboxylating)(NADP+): maeB (M9782_06405).
  Pyruvate <=> Phosphoenolpyruvate. ATP + Pyruvate + H2O <=> AMP + Phosphoenolpyruvate + Orthophosphate (R00199, EC 2.7.9.2). Catalysed by pyruvate, water dikinase: ppsA (M9782_14850).
  Phosphoenolpyruvate => Pyruvate. ATP + Pyruvate <=> ADP + Phosphoenolpyruvate (R00200, EC 2.7.1.40). Catalysed by pyruvate kinase: pyk (M9782_11700), pykF (M9782_14775).
  Acetyl phosphate => Acetate. Acetyl phosphate + H2O <=> Acetate + Orthophosphate (R00317, EC 3.6.1.7). Catalysed by acylphosphatase: yccX (M9782_15280).
  Acetyl-CoA + Formate <=> Pyruvate. Acetyl-CoA + Formate <=> CoA + Pyruvate (R00212, EC 2.3.1.54). Catalysed by formate C-acetyltransferase: pflB (M9782_11180).
  Acetate <=> Acetyl adenylate. ATP + Acetate <=> Diphosphate + Acetyl adenylate (R00316, EC 6.2.1.1). Catalysed by acetyl-CoA synthetase: acs (M9782_06075).
  Acetyl adenylate <=> Acetyl-CoA. Acetyl adenylate + CoA <=> AMP + Acetyl-CoA (R00236, EC 6.2.1.1). Catalysed by acetyl-CoA synthetase: acs.
  Acetyl-CoA => Acetoacetyl-CoA. 2 Acetyl-CoA <=> CoA + Acetoacetyl-CoA (R00238, EC 2.3.1.9). Catalysed by acetyl-CoA C-acetyltransferase: M9782_08360.
  Acetyl-CoA => (S)-Malate. (S)-Malate + CoA <=> Acetyl-CoA + H2O + Glyoxylate (R00472, EC 2.3.3.9). Catalysed by malate synthase: aceB (M9782_21215).
  (S)-Malate <=> Pyruvate. (S)-Malate + NAD+ <=> Pyruvate + CO2 + NADH + H+ (R00214, EC 1.1.1.38). Catalysed by malate dehydrogenase (oxaloacetate-decarboxylating): M9782_10085.
  Acetyl-CoA => Malonyl-CoA. ATP + Acetyl-CoA + HCO3- <=> ADP + Orthophosphate + Malonyl-CoA (R00742, EC 6.4.1.2). Catalysed by acetyl-CoA carboxylase, biotin carboxylase subunit: accC (M9782_03570); acetyl-CoA carboxylase carboxyl transferase subunit alpha: accA (M9782_07365); acetyl-CoA carboxylase carboxyl transferase subunit beta: accD (M9782_16600); acetyl-CoA carboxylase biotin carboxyl carrier protein: accB (M9782_03575).
  Acetyl-CoA => alpha-Isopropylmalate. alpha-Isopropylmalate + CoA <=> Acetyl-CoA + 3-Methyl-2-oxobutanoic acid + H2O (R01213, EC 2.3.3.13). Catalysed by 2-isopropylmalate synthase: M9782_14235, leuA (M9782_20395).
  (R)-Lactate <=> Pyruvate. (R)-Lactate + NAD+ <=> Pyruvate + NADH + H+ (R00704, EC 1.1.1.28). Catalysed by D-lactate dehydrogenase: M9782_13765.
  Oxaloacetate <=> Phosphoenolpyruvate. ATP + Oxaloacetate <=> ADP + Phosphoenolpyruvate + CO2 (R00341, EC 4.1.1.49). Catalysed by phosphoenolpyruvate carboxykinase (ATP): pckA (M9782_00035).
  Phosphoenolpyruvate => Pyruvate. Nucleoside triphosphate + Pyruvate <=> NDP + Phosphoenolpyruvate (R02320, EC 2.7.1.40). Catalysed by pyruvate kinase: pyk, pykF.
  (S)-Malate <=> Fumarate. (S)-Malate <=> Fumarate + H2O (R01082, EC 4.2.1.2). Catalysed by fumarate hydratase, class I: fumA (M9782_06565); fumarate hydratase, class II: fumC (M9782_12750).
  Fumarate => Succinate. Quinone + Succinate <=> Hydroquinone + Fumarate (R02164, EC 1.3.5.1). Catalysed by succinate dehydrogenase flavoprotein subunit: frdA (M9782_21110); succinate dehydrogenase iron-sulfur subunit: M9782_21115; succinate dehydrogenase subunit C: frdC (M9782_21120); succinate dehydrogenase subunit D: frdD (M9782_21125).
  (S)-Malate <=> Oxaloacetate. (S)-Malate + FAD <=> Oxaloacetate + FADH2 (R01257, EC 1.1.5.4). Catalysed by malate dehydrogenase (quinone): mqo (M9782_16760).
  (S)-Lactate => Pyruvate. (S)-Lactate + 2 Ferricytochrome c <=> Pyruvate + 2 Ferrocytochrome c + 2 H+ (R00196, EC 1.1.2.3). Catalysed by L-lactate dehydrogenase (cytochrome): lldD (M9782_02820).
  Ethanol <=> Acetaldehyde. Ethanol + NADP+ <=> Acetaldehyde + NADPH + H+ (R00746, EC 1.1.1.2). Catalysed by alcohol/geraniol dehydrogenase (NADP+): M9782_17535; alcohol dehydrogenase (NADP+): M9782_19940, M9782_21010.
  Acetaldehyde <=> Acetyl-CoA. Acetaldehyde + CoA + NAD+ <=> Acetyl-CoA + NADH + H+ (R00228, EC 1.2.1.10). Catalysed by aldehyde dehydrogenase: M9782_19215; acetaldehyde dehydrogenase / alcohol dehydrogenase: adhE (M9782_12475).
  Acetaldehyde <=> Acetate. Acetaldehyde + NADP+ + H2O <=> Acetate + NADPH + H+ (R00711, EC 1.2.1.-). Catalysed by aldehyde dehydrogenase: M9782_02735.
  Ethanol <=> Acetaldehyde. Ethanol + NAD+ <=> Acetaldehyde + NADH + H+ (R00754, EC 1.1.1.1). Catalysed by S-(hydroxymethyl)glutathione dehydrogenase / alcohol dehydrogenase: M9782_10810; acetaldehyde dehydrogenase / alcohol dehydrogenase: adhE; alcohol dehydrogenase, propanol-preferring: adhP (M9782_17545), adhP (M9782_19225).
  (R)-S-Lactoylglutathione => (R)-Lactate. (R)-S-Lactoylglutathione + H2O <=> Glutathione + (R)-Lactate (R01736, EC 3.1.2.6). Catalysed by hydroxyacylglutathione hydrolase: M9782_11450, M9782_15425, gloB (M9782_18260).
  (R)-S-Lactoylglutathione <=> Methylglyoxal. (R)-S-Lactoylglutathione <=> Glutathione + Methylglyoxal (R02530, EC 4.4.1.5). Catalysed by lactoylglutathione lyase: M9782_04820, M9782_13135, gloA (M9782_14430).

Other genes on the map
  ghrB (M9782_02665): glyoxylate/hydroxypyruvate reductase GhrB [K00090; EC 1.1.1.79, 1.1.1.81, 1.1.1.215]

Modules complete in this genome
  Phosphate acetyltransferase-acetate kinase pathway, acetyl-CoA => acetate (M00579)
  CAM (Crassulacean acid metabolism), dark (M00168)
  Pyruvate oxidation, pyruvate => acetyl-CoA (M00307)
